L-proline degradation into L-glutamate in Catellatospora citrea

Class: Amino-acid degradation. Proteins placed by automatic annotation (unreviewed entries).

Sub-pathway: L-glutamate from L-proline
Step 1 of 2: proline dehydrogenase (EC 1.5.5.2). Genes: putA_2 (Cci01nite_65450, A0A8J3KDZ6)
  L-proline + a quinone = (S)-1-pyrroline-5-carboxylate + a quinol + H(+) [RHEA:23784]
Step 2 of 2: L-glutamate gamma-semialdehyde dehydrogenase (EC 1.2.1.88). Genes: putA_1 (Cci01nite_34490, A0A8J3KJU8)
  L-glutamate 5-semialdehyde + NAD(+) + H2O = L-glutamate + NADH + 2 H(+) [RHEA:30235]
